Thiamine diphosphate biosynthesis in Pedobacter cryoconitis

Class: Cofactor biosynthesis. Proteins placed by automatic annotation (unreviewed entries).

Sub-pathway: thiamine phosphate from 4-amino-2-methyl-5-diphosphomethylpyrimidine and 4-methyl-5-(2-phosphoethyl)-thiazole
Step 1 of 1: thiamine phosphate synthase (EC 2.5.1.3). Genes: thiE (AY601_3159, A0A127VFR8)
  2-(2-carboxy-4-methylthiazol-5-yl)ethyl phosphate + 4-amino-2-methyl-5-(diphosphooxymethyl)pyrimidine + 2 H(+) = thiamine phosphate + CO2 + diphosphate [RHEA:47848]
  4-methyl-5-(2-phosphooxyethyl)-thiazole + 4-amino-2-methyl-5-(diphosphooxymethyl)pyrimidine + H(+) = thiamine phosphate + diphosphate [RHEA:22328]
  2-[(2R,5Z)-2-carboxy-4-methylthiazol-5(2H)-ylidene]ethyl phosphate + 4-amino-2-methyl-5-(diphosphooxymethyl)pyrimidine + 2 H(+) = thiamine phosphate + CO2 + diphosphate [RHEA:47844]

Sub-pathway: thiamine diphosphate from thiamine phosphate
Step 1 of 1: thiamine-phosphate kinase (EC 2.7.4.16). Genes: thiL (AY601_4210, A0A127VJH2)
  thiamine phosphate + ATP = thiamine diphosphate + ADP [RHEA:15913]

Not placed at a step:
Member: phosphomethylpyrimidine synthase (EC 4.1.99.17). Genes: thiC (AY601_3161, A0A127VFA1)
  5-amino-1-(5-phospho-beta-D-ribosyl)imidazole + S-adenosyl-L-methionine = 4-amino-2-methyl-5-(phosphooxymethyl)pyrimidine + CO + 5'-deoxyadenosine + formate + L-methionine + 3 H(+) [RHEA:24840]
Member: thiazole synthase (EC 2.8.1.10). Genes: thiG (AY601_3158, A0A127VFF8)
  [ThiS sulfur-carrier protein]-C-terminal-Gly-aminoethanethioate + 2-iminoacetate + 1-deoxy-D-xylulose 5-phosphate = [ThiS sulfur-carrier protein]-C-terminal Gly-Gly + 2-[(2R,5Z)-2-carboxy-4-methylthiazol-5(2H)-ylidene]ethyl phosphate + 2 H2O + H(+) [RHEA:26297]
